1-deoxy-D-xylulose 5-phosphate biosynthesis in Bifidobacterium magnum

Class: Metabolic intermediate biosynthesis. Proteins placed by automatic annotation (unreviewed entries).

Other members. Genes: BMAGN_1030 (A0A087BE12), BMAGN_1237 (A0A087BES0)
